Glyoxylate cycle in Achromobacter insuavis

Class: Carbohydrate metabolism. Proteins placed by automatic annotation (unreviewed entries).

Sub-pathway: (S)-malate from isocitrate
Step 2 of 2: malate synthase (EC 2.3.3.9). Genes: glcB (LMG26845_01873, A0A6J5A6W8)
  glyoxylate + acetyl-CoA + H2O = (S)-malate + CoA + H(+) [RHEA:18181]
